Lipoprotein biosynthesis (diacylglyceryl transfer) in Streptosporangium sandarakinum

Class: Protein modification. Proteins placed by automatic annotation (unreviewed entries).

Member: phosphatidylglycerol--prolipoprotein diacylglyceryl transferase (EC 2.5.1.145). Genes: lgt (HDA43_000809, A0A852URL3), lgt (HDA43_003654, A0A852V690)
  L-cysteinyl-[prolipoprotein] + a 1,2-diacyl-sn-glycero-3-phospho-(1'-sn-glycerol) = an S-1,2-diacyl-sn-glyceryl-L-cysteinyl-[prolipoprotein] + sn-glycerol 1-phosphate + H(+) [RHEA:56712]
